# Secondary metabolism > terpenoids > methylerythritol phosphate (MEP) pathway > 2-C-methyl-D-erythritol 2,4-cyclodiphosphate synthase

Organism: Cucumis sativus L.
Source: MapMan bin assignment (PLAZA 5.0)

Genes assigned to this bin (1):
- CsaV3_4G006100

Identifier: 9.1.2.6
Parent bin: Secondary metabolism > terpenoids > methylerythritol phosphate (MEP) pathway
